Chondroitin sulfate biosynthesis in Geococcyx californianus

Class: Glycan metabolism. Proteins placed by automatic annotation (unreviewed entries).

Member: protein xylosyltransferase (EC 2.4.2.26). Genes: Xylt1 (GEOCAL_R11720, A0A7K4IVS2), Xylt2 (GEOCAL_R07480, A0A7K4JRG1)
  L-seryl-[protein] + UDP-alpha-D-xylose = 3-O-(beta-D-xylosyl)-L-seryl-[protein] + UDP + H(+) [RHEA:50192]
